# Protein modification > phosphorylation > TKL protein kinase superfamily > G-Lectin protein kinase families

Organism: Lonicera japonica
Source: MapMan bin assignment (PLAZA 5.0)

Protein modification > phosphorylation > TKL protein kinase superfamily > G-Lectin protein kinase families > protein kinase (SD-2) (3):
Lj2C729T2, Lj2C293G2, Lju124C36T6

Identifier: 18.4.1.24
Parent bin: Protein modification > phosphorylation > TKL protein kinase superfamily
Child terms with annotated genes: Protein modification > phosphorylation > TKL protein kinase superfamily > G-Lectin protein kinase families > protein kinase (SD-2) (3)
